Terpenoid backbone biosynthesis in Paludibacter jiangxiensis NM7
Subsystem of AGORA2 Paludibacter jiangxiensis NM7, a genome-scale metabolic model of Paludibacter jiangxiensis NM7, version 2.01. It holds 13 reactions and 7 genes.
Reactions are grouped by the subsystem they have in other AGORA2 strains.

1. 1-deoxy-D-xylulose 5-phosphate synthase (DXPS), EC 4.1.3.37
   Glyceraldehyde 3-phosphate + proton + Pyruvate → Carbon dioxide + 1-deoxy-D-xylulose 5-phosphate  (cytoplasm)
   Genes: PJIAN_RS14595

2. 1-deoxy-D-xylulose reductoisomerase, reversible (DXPRIr), EC 1.1.1.267
   1-deoxy-D-xylulose 5-phosphate + proton + Nicotinamide adenine dinucleotide phosphate - reduced ⇌ 2-C-methyl-D-erythritol 4-phosphate + Nicotinamide adenine dinucleotide phosphate  (cytoplasm)
   Genes: PJIAN_RS06505

3. 2-C-methyl-D-erythritol 4-phosphate cytidylyltransferase (MEPCT), EC 2.7.7.60
   2-C-methyl-D-erythritol 4-phosphate + CTP + proton → 4-(cytidine 5-diphospho)-2-C-methyl-D-erythritol + Diphosphate  (cytoplasm)
   Genes: PJIAN_RS04920

4. 4-(cytidine 5-diphospho)-2-C-methyl-D-erythritol kinase (CDPMEK), EC 2.7.1.148
   4-(cytidine 5-diphospho)-2-C-methyl-D-erythritol + ATP → 2-phospho-4-(cytidine 5-diphospho)-2-C-methyl-D-erythritol + ADP + proton  (cytoplasm)
   Genes: PJIAN_RS12440

5. 2-C-methyl-D-erythritol 2,4-cyclodiphosphate synthase (MECDPS), EC 4.6.1.12
   2-phospho-4-(cytidine 5-diphospho)-2-C-methyl-D-erythritol → 2-C-methyl-D-erythritol 2,4-cyclodiphosphate + CMP  (cytoplasm)
   Genes: PJIAN_RS11625

6. 2C-methyl-D-erythritol 2,4 cyclodiphosphate dehydratase (MECDPDH2), EC 1.17.7.1
   2-C-methyl-D-erythritol 2,4-cyclodiphosphate + Nicotinamide adenine dinucleotide - reduced → 1-hydroxy-2-methyl-2-(E)-butenyl 4-diphosphate + Water + Nicotinamide adenine dinucleotide  (cytoplasm)
   Genes: PJIAN_RS07570

7. 1-hydroxy-2-methyl-2-(E)-butenyl 4-diphosphate reductase (dmpp) (DMPPS), EC 1.17.1.2
   1-hydroxy-2-methyl-2-(E)-butenyl 4-diphosphate + proton + Nicotinamide adenine dinucleotide - reduced → Dimethylallyl diphosphate + Water + Nicotinamide adenine dinucleotide  (cytoplasm)
   Genes: PJIAN_RS00375

8. 4-hydroxy-3-methylbut-2-enyl diphosphate reductase (NADP), reversible (DMPPS2r), EC 1.17.1.2
   1-hydroxy-2-methyl-2-(E)-butenyl 4-diphosphate + proton + Nicotinamide adenine dinucleotide phosphate - reduced ⇌ Dimethylallyl diphosphate + Water + Nicotinamide adenine dinucleotide phosphate  (cytoplasm)
   Genes: PJIAN_RS00375

9. 1-hydroxy-2-methyl-2-(E)-butenyl 4-diphosphate reductase (ipdp) (IPDPS), EC 1.17.1.2
   1-hydroxy-2-methyl-2-(E)-butenyl 4-diphosphate + proton + Nicotinamide adenine dinucleotide - reduced → Water + Isopentenyl diphosphate + Nicotinamide adenine dinucleotide  (cytoplasm)
   Genes: PJIAN_RS00375

10. all-trans-Heptaprenyltransferase (HETT), EC 2.5.1.90
   all-trans-Heptaprenyl diphosphate + Isopentenyl diphosphate → all-trans-Octaprenyl diphosphate + Diphosphate  (cytoplasm)

11. trans-hexaprenyltranstransferase (HEXTT), EC 2.5.1.30
   all-trans-Hexaprenyl diphosphate + Isopentenyl diphosphate → all-trans-Heptaprenyl diphosphate + Diphosphate  (cytoplasm)

12. Hexaprenyl-pyrophosphate-synthase (IPFPHS), EC 2.5.1.83
   Farnesyl diphosphate + 3 Isopentenyl diphosphate → all-trans-Hexaprenyl diphosphate + 3 Diphosphate  (cytoplasm)

13. isopentenyl-diphosphateNAD(P)+ oxidoreductase (IPDPS2), EC 1.17.1.2
   1-hydroxy-2-methyl-2-(E)-butenyl 4-diphosphate + proton + Nicotinamide adenine dinucleotide phosphate - reduced → Water + Isopentenyl diphosphate + Nicotinamide adenine dinucleotide phosphate  (cytoplasm)
   Genes: PJIAN_RS00375

Genes: PJIAN_RS12440, PJIAN_RS00375, PJIAN_RS06505, PJIAN_RS14595, PJIAN_RS07570, PJIAN_RS11625, PJIAN_RS04920